Nitrotoluene degradation - Parvularcula bermudensis
KEGG pathway pbr00633
Organism: Parvularcula bermudensis (Prokaryotes > Bacteria > Alphaproteobacteria > Parvularcula)
The steps and any description are KEGG's general ones. This genome's genes are matched to them by orthology.
Only part of this genome's gene assignments is listed here.
Class: Metabolism > Xenobiotics biodegradation and metabolism

Reactions
- Trinitrotoluene => 4-Hydroxylamino-2,6-dinitrotoluene. Trinitrotoluene + 2 NADPH + 2 H+ <=> 4-Hydroxylamino-2,6-dinitrotoluene + 2 NADP+ + H2O (R08014, EC 1.-.-.-). Catalysed by N-ethylmaleimide reductase: PB2503_07087.
- Trinitrotoluene => 4-Hydroxylamino-2,6-dinitrotoluene. Trinitrotoluene + 2 NADH + 2 H+ <=> 4-Hydroxylamino-2,6-dinitrotoluene + 2 NAD+ + H2O (R08017, EC 1.-.-.-). Catalysed by N-ethylmaleimide reductase: PB2503_07087.
- Trinitrotoluene => 2-Hydroxylamino-4,6-dinitrotoluene. Trinitrotoluene + 2 NADH + 2 H+ <=> 2-Hydroxylamino-4,6-dinitrotoluene + 2 NAD+ + H2O (R08042, EC 1.-.-.-). Catalysed by N-ethylmaleimide reductase: PB2503_07087.
